# Base excision repair - Leisingera methylohalidivorans
KEGG pathway lmd03410
Organism: Leisingera methylohalidivorans (Prokaryotes > Bacteria > Alphaproteobacteria > Leisingera)
Projected from a reference pathway through KEGG orthologs, so not all of it need apply to this organism.
Only part of this genome's gene assignments is listed here.
Class: Genetic Information Processing > Replication and repair

## Genes
  METH_11025: exodeoxyribonuclease III [K01142; EC 3.1.11.2]
  METH_19215: exodeoxyribonuclease III [K01142; EC 3.1.11.2]
  METH_05880: 3-methyladenine DNA glycosylase [K01246; EC 3.2.2.20]
  METH_08450: 3-methyladenine DNA glycosylase [K01247; EC 3.2.2.21]
  METH_10160: NAD-dependent DNA ligase LigA [K01972; EC 6.5.1.2]
  METH_18835: DNA polymerase [K02335; EC 2.7.7.7]
  METH_19345: adenine glycosylase [K03575; EC 3.2.2.31]
  METH_08920: uracil-DNA glycosylase [K03648; EC 3.2.2.27]
  METH_13210: recombination protein RecJ [K07462; EC 3.1.-.-]
  METH_21090: 5-hydroxymethyluracil DNA glycosylase [K10563; EC 3.2.2.23, 4.2.99.18]
  METH_14985: endonuclease III [K10773; EC 3.2.2.-, 4.2.99.18]
  METH_02985: uracil-DNA glycosylase [K21929; EC 3.2.2.27]
